Organism: Paenibacillus aquistagni. Proteins placed by automatic annotation (unreviewed entries).

Sub-pathway: UDP-N-acetyl-alpha-D-glucosamine from N-acetyl-alpha-D-glucosamine 1-phosphate
Step 1 of 1: UDP-N-acetylglucosamine diphosphorylase (EC 2.7.7.23); glucosamine-1-phosphate N-acetyltransferase (EC 2.3.1.157). Genes: glmU (SAMN06295960_4818, A0A1X7LYG9)
  N-acetyl-alpha-D-glucosamine 1-phosphate + UTP + H(+) = UDP-N-acetyl-alpha-D-glucosamine + diphosphate [RHEA:13509]
  alpha-D-glucosamine 1-phosphate + acetyl-CoA = N-acetyl-alpha-D-glucosamine 1-phosphate + CoA + H(+) [RHEA:13725]

Pathway: UDP-N-acetyl-alpha-D-glucosamine biosynthesis (nucleotide-sugar biosynthesis) in Paenibacillus aquistagni.
